Organism: Beta vulgaris
Source: MapMan bin assignment (PLAZA 5.0)

Factor (2):
EL10Ac4g08441, EL10Ac4g08444

Carrier protein (1):
EL10Ac6g15564

Factor (2):
EL10Ac9g21204, EL10Ac9g21205

Factor (1):
EL10Ac3g07283

MapMan bin: Coenzyme metabolism > iron-sulfur cluster assembly machinery > cytosolic CIA system > transfer phase
Identifier: 7.11.3.2
Parent bin: Coenzyme metabolism > iron-sulfur cluster assembly machinery > cytosolic CIA system
Child terms with annotated genes: Coenzyme metabolism > iron-sulfur cluster assembly machinery > cytosolic CIA system > transfer phase > assembly factor (CIA1) (2); Coenzyme metabolism > iron-sulfur cluster assembly machinery > cytosolic CIA system > transfer phase > carrier protein (CIA2/AE7) (1); Coenzyme metabolism > iron-sulfur cluster assembly machinery > cytosolic CIA system > transfer phase > assembly factor (MMS19) (2); Coenzyme metabolism > iron-sulfur cluster assembly machinery > cytosolic CIA system > transfer phase > assembly factor (NAR1) (1)
